EMBL GEMs Agromyces aureus AR33: Aromatic Compounds Degradation, B Ketoadipate pathway
Organism: Agromyces aureus AR33
6 reactions and 6 genes.
The model file names no subsystems; reactions are grouped by the subsystem or pathway that their identifiers have in BiGG, VMH, KEGG or MetaCyc, so a group may be only a fragment of its pathway.

1. 4 hydroxybenzoate NADPHoxygen oxidoreductase  3 hydroxylating, EC 1.14.13.33
   4-Hydroxybenzoate + H+ + NADPH + O2 → H2O + NADP+ + 3,4-Dihydroxybenzoate  (cytosol)
   Genes: WP_067876698.1

2. Protocatechuate 3 4 dioxygenase, EC 1.13.11.3
   O2 + 3,4-Dihydroxybenzoate → 2 H+ + Cis,cis-Butadiene-1,2,4-tricarboxylate  (cytosol)
   Genes: WP_067881896.1 and WP_084003433.1

3. MUCCY kt, EC 5.5.1.2
   H+ + Cis,cis-Butadiene-1,2,4-tricarboxylate → 4-Carboxymuconolactone  (cytosol)
   Genes: WP_067876695.1

4. 4CMLCL kt, EC 4.1.1.44
   H+ + 4-Carboxymuconolactone → CO2 + 5-Oxo-4,5-dihydrofuran-2-acetate  (cytosol)
   Genes: WP_067876693.1

5. 3-oxoadipate enol-lactone hydrolase, EC 3.1.1.24
   H2O + 5-Oxo-4,5-dihydrofuran-2-acetate → H+ + 3-Oxoadipate  (cytosol)
   Genes: WP_067876693.1 or WP_084003284.1

6. 3-oxoadipate CoA-transferase, EC 2.8.3.6
   Succinyl-CoA + 3-Oxoadipate → 3-Oxoadipyl-CoA + Succinate  (cytosol)

Genes: WP_067876693.1, WP_067876698.1, WP_067876695.1, WP_084003284.1, WP_067881896.1, WP_084003433.1